# Cobalamin transport and metabolism - Deinococcus deserti
KEGG pathway ddr04980
Organism: Deinococcus deserti (Prokaryotes > Bacteria > Deinococcota > Deinococcus)
The steps and any description are KEGG's general ones. This genome's genes are matched to them by orthology.
Class: Organismal Systems > Digestive system

Interactions and regulation (reference wiring, genes placed by orthology):
* Deide_16970 [MMAB] activates Cob(II)alamin by binding.
* Cobamide coenzyme activates Deide_08100 [MUT].
* Cobamide coenzyme binds Deide_08090 [MMAA]/Deide_14090 [MMAA].
* Deide_08090 [MMAA]/Deide_14090 [MMAA] binds Deide_08100 [MUT].

Genes:
* Deide_16970: putative cob(I)yrinic acid a,c-diamide adenosyltransferase [K00798; EC 2.5.1.17]
* Deide_08090: putative LAO/AO transport system kinase (LAO/AO transport system ATPase) (ArgK) [K07588; EC 3.6.5.-]
* Deide_14090: putative LAO/AO transport system kinase (LAO/AO transport system ATPase)(ArgK) [K07588; EC 3.6.5.-]
* Deide_08100: putative methylmalonyl-CoA mutase [K01847; EC 5.4.99.2]
* Deide_11120: putative methionine synthase (5-methyltetrahydrofolate--homocysteine methyltransferase) (vitamin B12 methyltransferase) [K00548; EC 2.1.1.13]
